Starch and sucrose metabolism in Lachnospiraceae nov ERR1022343
Subsystem of AGORA2 Lachnospiraceae nov ERR1022343, a genome-scale metabolic model of Lachnospiraceae nov ERR1022343, version 2.01. It holds 11 reactions and 8 genes.
Reactions are grouped by the subsystem they have in other AGORA2 strains.

1. Amylomaltase (maltotriose), EC 2.4.1.25
   Maltose + maltotriose -> D-glucose + Maltotetraose  (cytoplasm)
   Genes: ERR1022343.contigs.RAST.CDS.1334 or ERR1022343.contigs.RAST.CDS.2212

2. beta-glucosidase (methyl-alpha-D-glucoside), EC 3.2.1.21
   H2O + alpha-Methyl-D-glucoside <-> D-glucose + methanol  (cytoplasm)
   Genes: ERR1022343.contigs.RAST.CDS.2039 or ERR1022343.contigs.RAST.CDS.1403

3. beta-glucosidase, EC 3.2.1.21
   H2O + beta-Methylglucoside <-> D-glucose + methanol  (cytoplasm)
   Genes: ERR1022343.contigs.RAST.CDS.2039 or ERR1022343.contigs.RAST.CDS.1403

4. Amylomaltase (maltotetraose), EC 2.4.1.25
   Maltose + Maltotetraose -> D-glucose + maltopentaose  (cytoplasm)
   Genes: ERR1022343.contigs.RAST.CDS.2212 or ERR1022343.contigs.RAST.CDS.1334

5. Amylomaltase (maltopentaose), EC 2.4.1.25
   Maltose + maltopentaose -> D-glucose + Maltohexaose  (cytoplasm)
   Genes: ERR1022343.contigs.RAST.CDS.2212 or ERR1022343.contigs.RAST.CDS.1334

6. Amylomaltase (maltohexaose), EC 2.4.1.25
   Maltose + Maltohexaose -> D-glucose + maltoheptaose  (cytoplasm)
   Genes: ERR1022343.contigs.RAST.CDS.1334 or ERR1022343.contigs.RAST.CDS.2212

7. 1,4-beta-D-Glucan glucohydrolase, EC 3.2.1.21
   cellobiose + H2O -> 2 D-glucose  (cytoplasm)
   Genes: ERR1022343.contigs.RAST.CDS.1403 or ERR1022343.contigs.RAST.CDS.2039

8. beta-fructofuranosidase, EC 3.2.1.26
   H2O + Sucrose 6-phosphate -> D-Fructose + D-Glucose 6-phosphate  (cytoplasm)
   Genes: ERR1022343.contigs.RAST.CDS.1925

9. glycogen synthase (ADPGlc), EC 2.4.1.21
   ADP alpha-D-glucoside(2-) -> ADP + Glycogen + H+  (cytoplasm)
   Genes: ERR1022343.contigs.RAST.CDS.1894

10. glycogen phosphorylase
   Glycogen + phosphate -> D-Glucose 1-phosphate  (cytoplasm)
   Genes: ERR1022343.contigs.RAST.CDS.2505

11. maltose-6-phosphate hydrolase, EC 3.2.1.122
   H2O + Maltose 6-phosphate -> D-Glucose 6-phosphate + D-glucose  (cytoplasm)
   Genes: ERR1022343.contigs.RAST.CDS.1603